# Efferocytosis - Acetobacter persici
KEGG pathway aper04148
Organism: Acetobacter persici (Prokaryotes > Bacteria > Alphaproteobacteria > Acetobacter)
The steps and any description are KEGG's general ones. This genome's genes are matched to them by orthology.
Class: Cellular Processes > Transport and catabolism

Genes
A0U91_10660: arginase [K01476; EC 3.5.3.1]
A0U91_13175: arginase [K01476; EC 3.5.3.1]
A0U91_07595: ornithine decarboxylase [K01581; EC 4.1.1.17]
A0U91_07205: ubiquinol-cytochrome c reductase iron-sulfur subunit [K00411; EC 7.1.1.8]
